flavonoid di-C-glucosylation in Chordaria linearis
Subsystem of phaeogem Chordaria linearis, a genome-scale metabolic model of Chordaria linearis. It holds 4 reactions and 6 genes.

- 4-coumarate + CoA + ATP => (E)-4-coumaroyl-CoA + AMP + diphosphate in the cytosol. 4-Coumarate:CoA ligase (AMP-forming), encoded by C_linearis_contig1_106_1.
- 3 H+ + 3 malonyl-CoA + (E)-4-coumaroyl-CoA => naringenin chalcone + 3 CO2 + 4 CoA in the cytosol. rxn01178, encoded by (C_linearis_contig7_14564_1) or (C_linearis_contig29_7309_1) or (C_linearis_contig7_14564_1 and C_linearis_contig29_7309_1).
- naringenin chalcone => (2S)-naringenin in the cytosol. Naringenin chalcone isomerase, encoded by (C_linearis_contig91_16848_1) or (C_linearis_contig8_15675_1) or (C_linearis_contig49_11434_1).
- dihydro-4-coumaroyl-CoA + 3 malonyl-CoA + 3 H+ => phloretin + 4 CoA + 3 CO2 in the cytosol. RXN-11468, encoded by (C_linearis_contig7_14564_1) or (C_linearis_contig29_7309_1) or (C_linearis_contig7_14564_1 and C_linearis_contig29_7309_1).